starch biosynthesis

Organism: Calotropis gigantea
Source: CgiganteaCyc enzyme list, placed on PMN pathways by enzyme name (computationally predicted pathway/genome database)

Steps:
1. β-D-fructofuranose 6-phosphate <=> α-D-glucose 6-phosphate (EC 5.3.1.9; PGLUCISOM-RXN)
   enzyme: glucose-6-phosphate isomerase, encoded by CAL_G007899, CAL_G007772
2. D-glucopyranose 6-phosphate <=> α-D-glucopyranose 1-phosphate (EC 5.4.2.2; PHOSPHOGLUCMUT-RXN)
   enzyme: phosphoglucomutase, encoded by CAL_G015398, CAL_G010119, CAL_G010107, CAL_G002722
3. H+ + α-D-glucopyranose 1-phosphate + ATP => ADP-α-D-glucose + diphosphate (EC 2.7.7.27; GLUC1PADENYLTRANS-RXN)
   enzyme: glucose-1-phosphate adenylyltransferase, encoded by CAL_G012882, CAL_G007811, CAL_G003416, CAL_G008611, CAL_G002225
4. ADP-α-D-glucose + a (1→4)-α-D-glucan => ADP + a (1→4)-α-D-glucan (EC 2.4.1.21; GLYCOGENSYN-RXN)
   enzyme: glycogen synthase, encoded by CAL_G019241, CAL_G016177, CAL_G008485, CAL_G002119, CAL_G002907, CAL_G005993, CAL_G016176
5. a (1→4)-α-D-glucan => a (1,6)-α-D-glucosyl-(1,4)-α-glucan (EC 2.4.1.18; RXN-14371)
   enzyme: 1,4-alpha-glucan branching enzyme, encoded by CAL_G010388, CAL_G013876, CAL_G014653, CAL_G000003
6. n (1,6)-α-D-glucosyl-(1,4)-α-glucan + n H2O => n maltooligosaccharide + n (1,6)-α-D-glucosyl-(1,4)-α-glucan (EC 3.2.1.68; RXN-14380)
   enzyme: Isoamylase, encoded by CAL_G004702, CAL_G015966, CAL_G014207
7. n (1,6)-α-D-glucosyl-(1,4)-α-glucan => n amylopectin (RXN-14374; location: chloroplast stroma)
   no enzyme is linked to this step in the database
8. ADP-α-D-glucose + n (1→4)-α-D-glucan => ADP + n α-amylose (EC 2.4.1.242; RXN-14378)
   no enzyme is linked to this step in the database
   follows step 4
9. n α-amylose => n amylopectin (EC 2.4.1.18; RXN-14372)
   no enzyme is linked to this step in the database
10. n amylopectin + α-amylose => n starch (RXN-14373)
   no enzyme is linked to this step in the database
   follows step 8, 7

Genes (25): CAL_G007899, CAL_G007772, CAL_G015398, CAL_G010119, CAL_G010107, CAL_G002722, CAL_G012882, CAL_G007811, CAL_G003416, CAL_G008611, CAL_G002225, CAL_G019241, CAL_G016177, CAL_G008485, CAL_G002119, CAL_G002907, CAL_G005993, CAL_G016176, CAL_G010388, CAL_G013876, CAL_G014653, CAL_G000003, CAL_G004702, CAL_G015966, CAL_G014207

Identifier: PWY-622
Pathway class: Glycogen and Starch Biosynthesis
Part of: superpathway of sucrose and starch metabolism I (non-photosynthetic tissue)
Linked pathways: 3-phospho-D-glycerate -> Calvin-Benson-Bassham cycle; β-D-fructofuranose 6-phosphate -> Calvin-Benson-Bassham cycle; starch -> starch degradation II
Expected taxonomic range: Rhodophyta; Cyanobacteriota; Viridiplantae
Evidence in the reference record: experimental
References: PMID 10929100, 18400487, 23393426, 18815382, 11208806, 21185717, 12239416

Summary (from the reference record of this pathway):
General Background Glycogen and starch, megadalton-sized glucose polymers, are the major reservoir of readily available energy and carbon compounds in most living organisms, ranging from archaea, eubacteria and yeasts, up to higher eukaryotes including plants and animals. Only parasites seem to lack enzymes for the metabolism of these compounds [PMID 12175798]. The linkages between the glucose units in glycogen are comprised of approximately 90% α-1,4 linkages, with the remainder being α-1,6 branch glucosyl linkages. The average chain length is about 12 to 14 glucose units. T he structure of starch in higher plants differs from that of glycogen in animals and bacteria in that amylopectin, a major component of starch, has a highly organized structure designated as tandem-cluster structure, in which the structural unit clusters are tandem-linked to form amylopectin molecules. The tandem-cluster structure of amylopectin is considered to be synthesized by concerted reactions catalyzed by three classes of enzymes, i.e. starch synthase, starch branching enzyme and starch debranching enzyme, each of which is composed of multiple isozymes having different contribution to the cluster structure. In contrast, it is generally accepted that glycogen can be synthesized by a single form of glycogen synthase and glycogen branching enzyme in animals and bacteria. Glycogen and starch synthases are classified in two large and distinct famillies: the mammalian and yeast enzymes utilize UDP-α-D-glucose as the glucosyl group donor (see glycogen biosynthesis), while bacterial and plant enzymes prefer ADP-α-D-glucose (see glycogen biosynthesis I (from ADP-D-Glucose) and starch biosynthesis). It has been reported that cyanobacteria synthesize glycogen while red algae produce floridean-starch with structure that is intermediate between starch and glycogen, and that green algae accumulate amylopectin-like polysaccharides. However, some cyanobacteria have distinct α-polyglucans (which were designated as semi-amylopectin), making them a transition point between glycogen and starch biosynthesis [PMID 15695453]. About This Pathway Starch is an α-glucan. Its counter part in animals is glycogen. There are two types of starch: amylose and amylopectin. Amylose contains up to several thousand α-glucosyl units linked almost exclusively in α(1->4) linkage with very few branches of α(1->6) linkage. Amylose accounts for 30% of starch. Amylopectin, on the other hand is a much more branched molecule and contains up to several million glucosyl residues. Amylopectin accounts for 70% of starch. Starch is synthesized in plastids, including chloroplasts in photosynthetic tissues and amyloplasts in non-photosynthetic tissues such as seeds, roots, and tubers. Starch synthesized in chloroplasts of photosynthetic tissues is degraded to hexoses during the dark period. The derived hexoses are exported to the cytosol and used in sucrose synthesis. But the majority of hexoses derived from starch degradation are converted to triose phosphate which is then transported to the cytosol for sucrose synthesis. Sucrose can be readily transported to non-photosynthetic tissues to support plant growth or for starch synthesis in amyloplasts. The starch biosynthesis pathway depicted here includes both chloroplast and amyloplast pathways. The starting point for chloroplast pathway is fructose-6-phosphate, a product of photosynthetic carbon fixation. The starting point for amyloplast pathway is glucose-1-phosphate, a product of sucrose degradation. Studies from potato, pea, and maize indicate that glucose-6-phosphate, in addition to glucose-1-phosphate, can be imported into the amyloplast and can serve as the starting point for starch biosynthesis [PMID 10929100].
